Protein biosynthesis > ribosome biogenesis > large ribosomal subunit (LSU) > LSU processome > pre-60S ribosomal subunit nuclear assembly > ARPF2-ARRS1 assembly complex > component ARPF2
Gossypium hirsutum, MapMan bin assignment (PLAZA 5.0)

Identifier: 17.1.2.2.1.11.1
Parent bin: Protein biosynthesis > ribosome biogenesis > large ribosomal subunit (LSU) > LSU processome > pre-60S ribosomal subunit nuclear assembly > ARPF2-ARRS1 assembly complex

Genes assigned to this bin (3):
- Gohir.A01G215950
- Gohir.A01G209300
- Gohir.D01G198400
